Peptidoglycan biosynthesis in Pseudoroseicyclus tamaricis

Class: Cell wall biogenesis. Proteins placed by automatic annotation (unreviewed entries).

Member: D-alanine--D-alanine ligase (EC 6.3.2.4). Genes: ddl (GZA08_10495, A0A6B2JJ06)
  2 D-alanine + ATP = D-alanyl-D-alanine + ADP + phosphate + H(+) [RHEA:11224]
Member: UDP-N-acetylmuramate dehydrogenase (EC 1.3.1.98). Genes: murB (GZA08_10500, A0A6B2JYL7)
  UDP-N-acetyl-alpha-D-muramate + NADP(+) = UDP-N-acetyl-3-O-(1-carboxyvinyl)-alpha-D-glucosamine + NADPH + H(+) [RHEA:12248]
Member: glutamate racemase (EC 5.1.1.3). Genes: murI (GZA08_10610, A0A6B2K435)
  L-glutamate = D-glutamate [RHEA:12813]
Member: UDP-N-acetylmuramoyl-L-alanine--D-glutamate ligase (EC 6.3.2.9). Genes: murD (GZA08_05185, A0A6B2JVW9)
  UDP-N-acetyl-alpha-D-muramoyl-L-alanine + D-glutamate + ATP = UDP-N-acetyl-alpha-D-muramoyl-L-alanyl-D-glutamate + ADP + phosphate + H(+) [RHEA:16429]
Member: UDP-N-acetylglucosamine 1-carboxyvinyltransferase (EC 2.5.1.7). Genes: murA (GZA08_03205, A0A6B2JTQ9)
  phosphoenolpyruvate + UDP-N-acetyl-alpha-D-glucosamine = UDP-N-acetyl-3-O-(1-carboxyvinyl)-alpha-D-glucosamine + phosphate [RHEA:18681]
Member: UDP-N-acetylmuramate--L-alanine ligase (EC 6.3.2.8). Genes: murC (GZA08_10515, A0A6B2JS60)
  UDP-N-acetyl-alpha-D-muramate + L-alanine + ATP = UDP-N-acetyl-alpha-D-muramoyl-L-alanine + ADP + phosphate + H(+) [RHEA:23372]
Member: UDP-N-acetylmuramoyl-L-alanyl-D-glutamate--2,6-diaminopimelate ligase (EC 6.3.2.13). Genes: murE (GZA08_05170, A0A6B2JGP3)
  UDP-N-acetyl-alpha-D-muramoyl-L-alanyl-D-glutamate + meso-2,6-diaminopimelate + ATP = UDP-N-acetyl-alpha-D-muramoyl-L-alanyl-gamma-D-glutamyl-meso-2,6-diaminopimelate + ADP + phosphate + H(+) [RHEA:23676]
Member: peptidoglycan glycosyltransferase (EC 2.4.99.28). Genes: rodA (GZA08_14630, A0A6B2JL05), GZA08_05630 (A0A6B2JUZ2), mtgA (GZA08_18235, A0A6B2JWM4), GZA08_16540 (A0A6B2JWS4), pbpC (GZA08_16550, A0A6B2K434)
  [GlcNAc-(1->4)-Mur2Ac(oyl-L-Ala-gamma-D-Glu-L-Lys-D-Ala-D-Ala)](n)-di-trans,octa-cis-undecaprenyl diphosphate + beta-D-GlcNAc-(1->4)-Mur2Ac(oyl-L-Ala-gamma-D-Glu-L-Lys-D-Ala-D-Ala)-di-trans,octa-cis-undecaprenyl diphosphate = [GlcNAc-(1->4)-Mur2Ac(oyl-L-Ala-gamma-D-Glu-L-Lys-D-Ala-D-Ala)](n+1)-di-trans,octa-cis-undecaprenyl diphosphate + di-trans,octa-cis-undecaprenyl diphosphate + H(+) [RHEA:23708]
Member: UDP-N-acetylmuramoyl-tripeptide--D-alanyl-D-alanine ligase (EC 6.3.2.10). Genes: murF (GZA08_05175, A0A6B2JYC0)
  D-alanyl-D-alanine + UDP-N-acetyl-alpha-D-muramoyl-L-alanyl-gamma-D-glutamyl-meso-2,6-diaminopimelate + ATP = UDP-N-acetyl-alpha-D-muramoyl-L-alanyl-gamma-D-glutamyl-meso-2,6-diaminopimeloyl-D-alanyl-D-alanine + ADP + phosphate + H(+) [RHEA:28374]
Member: phospho-N-acetylmuramoyl-pentapeptide-transferase (EC 2.7.8.13). Genes: mraY (GZA08_05180, A0A6B2JGR8)
  UDP-N-acetyl-alpha-D-muramoyl-L-alanyl-gamma-D-glutamyl-meso-2,6-diaminopimeloyl-D-alanyl-D-alanine + di-trans,octa-cis-undecaprenyl phosphate = di-trans,octa-cis-undecaprenyl diphospho-N-acetyl-alpha-D-muramoyl-L-alanyl-D-glutamyl-meso-2,6-diaminopimeloyl-D-alanyl-D-alanine + UMP [RHEA:28386]
Member: undecaprenyldiphospho-muramoylpentapeptide beta-N-acetylglucosaminyltransferase (EC 2.4.1.227). Genes: murG (GZA08_10520, A0A6B2JT31)
  di-trans,octa-cis-undecaprenyl diphospho-N-acetyl-alpha-D-muramoyl-L-alanyl-D-glutamyl-meso-2,6-diaminopimeloyl-D-alanyl-D-alanine + UDP-N-acetyl-alpha-D-glucosamine = di-trans,octa-cis-undecaprenyl diphospho-[N-acetyl-alpha-D-glucosaminyl-(1->4)]-N-acetyl-alpha-D-muramoyl-L-alanyl-D-glutamyl-meso-2,6-diaminopimeloyl-D-alanyl-D-alanine + UDP + H(+) [RHEA:31227]
Other members. Genes: GZA08_16445 (A0A6B2JLW4), murJ (GZA08_03870, A0A6B2JQ62), GZA08_03285 (A0A6B2JUZ0), GZA08_16670 (A0A6B2JXL7), GZA08_09210 (A0A6B2K0D9), GZA08_17330 (A0A6B2K199), GZA08_15240 (A0A6B2K1H7), GZA08_16665 (A0A6B2K252), GZA08_17190 (A0A6B2K2D2), GZA08_17200 (A0A6B2K6Y6)
